Organism: Homo sapiens

Predicted complexes listed under this subunit:
GOLGA6L6, [this subunit], GOLGA6L2 [hu.MAP3]

Subunit: IGFALS